AGORA2 Enterobacter roggenkampii 35734: Lysine metabolism
Organism: Enterobacter roggenkampii 35734
8 reactions and 7 genes.

- L-2-Amino-6-oxopimelate -> H2O + H+ + 2,3,4,5-Tetrahydrodipicolinate in the cytosol. L-2-Amino-6-oxopimelate conversion to 2,3,4,5-Tetrahydrodipicolinate (spontaneous), no gene assigned.
- H2O + Succinyl-CoA + 2,3,4,5-Tetrahydrodipicolinate -> CoA + N-Succinyl-2-L-amino-6-oxoheptanedioate in the cytosol. tetrahydrodipicolinate succinylase (EC 2.3.1.117), encoded by LI67_RS04895.
- 2-Oxoglutarate + N-Succinyl-LL-2,6-diaminoheptanedioate <-> L-glutamate + N-Succinyl-2-L-amino-6-oxoheptanedioate in the cytosol. succinyldiaminopimelate transaminase (EC 2.6.1.17), encoded by LI67_RS22270.
- H2O + N-Succinyl-LL-2,6-diaminoheptanedioate -> LL-2,6-Diaminoheptanedioate + Succinate in the cytosol. succinyl-diaminopimelate desuccinylase (EC 3.5.1.18), encoded by LI67_RS17305.
- LL-2,6-Diaminoheptanedioate <-> meso-2,6-Diaminoheptanedioate in the cytosol. diaminopimelate epimerase (EC 5.1.1.7), encoded by LI67_RS23330.
- meso-2,6-Diaminoheptanedioate + H+ -> CO2 + L-lysine in the cytosol. diaminopimelate decarboxylase (EC 4.1.1.20), encoded by LI67_RS19240.
- L-lysine <-> (3S)-3,6-Diaminohexanoate in the cytosol. Lysine 2,3-aminomutase (EC 5.4.3.2), encoded by LI67_RS02890.
- H+ + L-lysine -> 1,5-Diaminopentane + CO2 in the cytosol. lysine decarboxylase (EC 4.1.1.18), encoded by LI67_RS04995.

Genes: LI67_RS19240, LI67_RS23330, LI67_RS02890, LI67_RS04995, LI67_RS17305, LI67_RS22270, LI67_RS04895